Protein glycosylation in Darwinula stevensoni

Class: Protein modification. Proteins placed by automatic annotation (unreviewed entries).

Member: alpha-1,3-mannosyl-glycoprotein 2-beta-N-acetylglucosaminyltransferase (EC 2.4.1.101). Genes: DSTB1V02_LOCUS2259 (A0A7R8X812), DSTB1V02_LOCUS2361 (A0A7R8X891)
  N(4)-(alpha-D-Man-(1->3)-[alpha-D-Man-(1->3)-[alpha-D-Man-(1->6)]-alpha-D-Man-(1->6)]-beta-D-Man-(1->4)-beta-D-GlcNAc-(1->4)-beta-D-GlcNAc)-L-asparaginyl-[protein] (N-glucan mannose isomer 5A1,2) + UDP-N-acetyl-alpha-D-glucosamine = N(4)-{beta-D-GlcNAc-(1->2)-alpha-D-Man-(1->3)-[alpha-D-Man-(1->3)-[alpha-D-Man-(1->6)]-alpha-D-Man-(1->6)]-beta-D-Man-(1->4)-beta-D-GlcNAc-(1->4)-beta-D-GlcNAc}-L-asparaginyl-[protein] + UDP + H(+) [RHEA:11456]
Member: UDP-N-acetylglucosamine--dolichyl-phosphate N-acetylglucosaminephosphotransferase (EC 2.7.8.15). Genes: DSTB1V02_LOCUS8514 (A0A7R8XDS2)
  a di-trans,poly-cis-dolichyl phosphate + UDP-N-acetyl-alpha-D-glucosamine = an N-acetyl-alpha-D-glucosaminyl-diphospho-di-trans,poly-cis-dolichol + UMP [RHEA:13289]
Member: dolichyl-phosphate-mannose--protein mannosyltransferase (EC 2.4.1.109). Genes: DSTB1V02_LOCUS714 (A0A7R8WZ63), DSTB1V02_LOCUS1491 (A0A7R8X0L2), DSTB1V02_LOCUS4062 (A0A7R8XBK9), DSTB1V02_LOCUS5938 (A0A7R9A748), DSTB1V02_LOCUS13301 (A0A7R9AGA1)
  a di-trans,poly-cis-dolichyl beta-D-mannosyl phosphate + L-seryl-[protein] = 3-O-(alpha-D-mannosyl)-L-seryl-[protein] + a di-trans,poly-cis-dolichyl phosphate + H(+) [RHEA:17377]
  a di-trans,poly-cis-dolichyl beta-D-mannosyl phosphate + L-threonyl-[protein] = 3-O-(alpha-D-mannosyl)-L-threonyl-[protein] + a di-trans,poly-cis-dolichyl phosphate + H(+) [RHEA:53396]
Member: dolichyl-phosphate beta-D-mannosyltransferase (EC 2.4.1.83). Genes: DSTB1V02_LOCUS11066 (A0A7R9AC32)
  a di-trans,poly-cis-dolichyl phosphate + GDP-alpha-D-mannose = a di-trans,poly-cis-dolichyl beta-D-mannosyl phosphate + GDP [RHEA:21184]
Member: dolichyl-diphosphooligosaccharide--protein glycotransferase (EC 2.4.99.18). Genes: DSTB1V02_LOCUS1148 (A0A7R8WZH6), DSTB1V02_LOCUS8125 (A0A7R8XLK4)
  a di-trans,poly-cis-dolichyl diphosphooligosaccharide + L-asparaginyl-[protein] = N(4)-(oligosaccharide-(1->4)-N-acetyl-beta-D-glucosaminyl-(1->4)-N-acetyl-beta-D-glucosaminyl)-L-asparaginyl-[protein] + a di-trans,poly-cis-dolichyl diphosphate + H(+) [RHEA:22980]
Member: galactosylgalactosylxylosylprotein 3-beta-glucuronosyltransferase (EC 2.4.1.135). Genes: DSTB1V02_LOCUS3931 (A0A7R8X6W0), DSTB1V02_LOCUS10295 (A0A7R9AAH6), DSTB1V02_LOCUS10867 (A0A7R9FQA2), DSTB1V02_LOCUS10866 (A0A7R9FQA9), DSTB1V02_LOCUS10868 (A0A7R9FQG6)
  3-O-(beta-D-galactosyl-(1->3)-beta-D-galactosyl-(1->4)-beta-D-xylosyl)-L-seryl-[protein] + UDP-alpha-D-glucuronate = 3-O-(beta-D-GlcA-(1->3)-beta-D-Gal-(1->3)-beta-D-Gal-(1->4)-beta-D-Xyl)-L-seryl-[protein] + UDP + H(+) [RHEA:24168]
Member: GDP-Man:Man1GlcNAc2-PP-dolichol alpha-1,3-mannosyltransferase (EC 2.4.1.132); GDP-Man:Man2GlcNAc2-PP-dolichol alpha-1,6-mannosyltransferase (EC 2.4.1.257). Genes: DSTB1V02_LOCUS1425 (A0A7R8X828)
  a beta-D-Man-(1->4)-beta-D-GlcNAc-(1->4)-alpha-D-GlcNAc-diphospho-di-trans,poly-cis-dolichol + GDP-alpha-D-mannose = an alpha-D-Man-(1->3)-beta-D-Man-(1->4)-beta-D-GlcNAc-(1->4)-alpha-D-GlcNAc-diphospho-di-trans,poly-cis-dolichol + GDP + H(+) [RHEA:29515]
  an alpha-D-Man-(1->3)-beta-D-Man-(1->4)-beta-D-GlcNAc-(1->4)-alpha-D-GlcNAc-diphospho-di-trans,poly-cis-dolichol + GDP-alpha-D-mannose = an alpha-D-Man-(1->3)-[alpha-D-Man-(1->6)]-beta-D-Man-(1->4)-beta-D-GlcNAc-(1->4)-alpha-D-GlcNAc-diphospho-di-trans,poly-cis-dolichol + GDP + H(+) [RHEA:29519]
Member: GDP-Man:Man3GlcNAc2-PP-dolichol alpha-1,2-mannosyltransferase (EC 2.4.1.131). Genes: DSTB1V02_LOCUS1614 (A0A7R8X6R1)
  an alpha-D-Man-(1->3)-[alpha-D-Man-(1->6)]-beta-D-Man-(1->4)-beta-D-GlcNAc-(1->4)-alpha-D-GlcNAc-diphospho-di-trans,poly-cis-dolichol + 2 GDP-alpha-D-mannose = an alpha-D-Man-(1->2)-alpha-D-Man-(1->2)-alpha-D-Man-(1->3)-[alpha-D-Man-(1->6)]-beta-D-Man-(1->4)-beta-D-GlcNAc-(1->4)-alpha-D-GlcNAc-diphospho-di-trans,poly-cis-dolichol + 2 GDP + 2 H(+) [RHEA:29523]
Member: dolichyl-P-Man:Man7GlcNAc2-PP-dolichol alpha-1,6-mannosyltransferase (EC 2.4.1.260). Genes: DSTB1V02_LOCUS8382 (A0A7R9A6J9)
  an alpha-D-Man-(1->2)-alpha-D-Man-(1->2)-alpha-D-Man-(1->3)-[alpha-D-Man-(1->2)-alpha-D-Man-(1->3)-alpha-D-Man-(1->6)]-beta-D-Man-(1->4)-beta-D-GlcNAc-(1->4)-alpha-D-GlcNAc-diphospho-di-trans,poly-cis-dolichol + a di-trans,poly-cis-dolichyl beta-D-mannosyl phosphate = an alpha-D-Man-(1->2)-alpha-D-Man-(1->2)-alpha-D-Man-(1->3)-[alpha-D-Man-(1->2)-alpha-D-Man-(1->3)-[alpha-D-Man-(1->6)]-alpha-D-Man-(1->6)]-beta-D-Man-(1->4)-beta-D-GlcNAc-(1->4)-alpha-D-GlcNAc-diphospho-di-trans,poly-cis-dolichol + a di-trans,poly-cis-dolichyl phosphate + H(+) [RHEA:29535]
Member. Genes: DSTB1V02_LOCUS4587 (A0A7R8X6I4), DSTB1V02_LOCUS6301 (A0A7R8X9B5), DSTB1V02_LOCUS7619 (A0A7R8XC34), DSTB1V02_LOCUS8591 (A0A7R8XDX9), DSTB1V02_LOCUS8420 (A0A7R8XF43), DSTB1V02_LOCUS4440 (A0A7R9A390), DSTB1V02_LOCUS4585 (A0A7R9A3D2), DSTB1V02_LOCUS2569 (A0A7R9A451), DSTB1V02_LOCUS8710 (A0A7R9A5Y4), DSTB1V02_LOCUS8592 (A0A7R9A6P1), DSTB1V02_LOCUS9274 (A0A7R9A8L5), DSTB1V02_LOCUS10103 (A0A7R9AA43), DSTB1V02_LOCUS10104 (A0A7R9AAD0), DSTB1V02_LOCUS10620 (A0A7R9AB10), DSTB1V02_LOCUS13175 (A0A7R9AGD6), DSTB1V02_LOCUS13863 (A0A7R9AH95), DSTB1V02_LOCUS14795 (A0A7R9AIP8), DSTB1V02_LOCUS13885 (A0A7R9FTB1)
  3-O-[beta-D-Xyl-(1->4)-Rib-ol-P-Rib-ol-P-3-beta-D-GalNAc-(1->3)-beta-D-GlcNAc-(1->4)-(O-6-P-alpha-D-Man)]-Thr-[protein] + UDP-alpha-D-glucuronate = 3-O-[beta-D-GlcA-(1->3)-beta-D-Xyl-(1->4)-Rib-ol-P-Rib-ol-P-3-beta-D-GalNAc-(1->3)-beta-D-GlcNAc-(1->4)-(O-6-P-alpha-D-Man)]-Thr-[protein] + UDP + H(+) [RHEA:46860]
Member: polypeptide N-acetylgalactosaminyltransferase (EC 2.4.1.41). Genes: DSTB1V02_LOCUS2630 (A0A7R8X7T2), DSTB1V02_LOCUS5437 (A0A7R8X843), DSTB1V02_LOCUS13844 (A0A7R9AHH8)
  L-threonyl-[protein] + UDP-N-acetyl-alpha-D-galactosamine = a 3-O-[N-acetyl-alpha-D-galactosaminyl]-L-threonyl-[protein] + UDP + H(+) [RHEA:52424]
  L-seryl-[protein] + UDP-N-acetyl-alpha-D-galactosamine = a 3-O-[N-acetyl-alpha-D-galactosaminyl]-L-seryl-[protein] + UDP + H(+) [RHEA:23956]
Member. Genes: DSTB1V02_LOCUS8391 (A0A7R8XFB5)
  N(4)-(alpha-D-Man-(1->2)-alpha-D-Man-(1->2)-alpha-D-Man-(1->3)-[alpha-D-Man-(1->2)-alpha-D-Man-(1->3)-[alpha-D-Man-(1->2)-alpha-D-Man-(1->6)]-alpha-D-Man-(1->6)]-beta-D-Man-(1->4)-beta-D-GlcNAc-(1->4)-beta-D-GlcNAc)-L-asparaginyl-[protein] (N-glucan mannose isomer 9A1,2,3B1,2,3) + UDP-alpha-D-glucose = N(4)-(alpha-D-Glc-(1->3)-alpha-D-Man-(1->2)-alpha-D-Man-(1->2)-alpha-D-Man-(1->3)-[alpha-D-Man-(1->2)-alpha-D-Man-(1->3)-[alpha-D-Man-(1->2)-alpha-D-Man-(1->6)]-alpha-D-Man-(1->6)]-beta-D-Man-(1->4)-beta-D-GlcNAc-(1->4)-beta-D-GlcNAc)-L-asparaginyl-[protein] + UDP + H(+) [RHEA:61304]
Member: peptide-O-fucosyltransferase (EC 2.4.1.221). Genes: DSTB1V02_LOCUS8183 (A0A7R8XLM9)
  L-seryl-[protein] + GDP-beta-L-fucose = 3-O-(alpha-L-fucosyl)-L-seryl-[protein] + GDP + H(+) [RHEA:63644]
  L-threonyl-[protein] + GDP-beta-L-fucose = 3-O-(alpha-L-fucosyl)-L-threonyl-[protein] + GDP + H(+) [RHEA:70491]
Member: polyprenal reductase (EC 1.3.1.94). Genes: DSTB1V02_LOCUS5265 (A0A7R9A6F5)
  a di-trans,poly-cis-dolichal + NADP(+) = a di-trans,poly-cis-polyprenal + NADPH + H(+) [RHEA:80727]
Other members. Genes: DSTB1V02_LOCUS479 (A0A7R8WYC0), DSTB1V02_LOCUS696 (A0A7R8WYQ5), DSTB1V02_LOCUS998 (A0A7R8WZ86), DSTB1V02_LOCUS2860 (A0A7R8X359), DSTB1V02_LOCUS3456 (A0A7R8X4B4), DSTB1V02_LOCUS959 (A0A7R8X4W8), DSTB1V02_LOCUS3926 (A0A7R8X568), DSTB1V02_LOCUS4521 (A0A7R8X827), DSTB1V02_LOCUS5306 (A0A7R8X9F4), DSTB1V02_LOCUS6314 (A0A7R8XBF2), DSTB1V02_LOCUS4195 (A0A7R8XBP5), DSTB1V02_LOCUS7644 (A0A7R8XDF4), DSTB1V02_LOCUS2978 (A0A7R8ZZT6), DSTB1V02_LOCUS3002 (A0A7R9A0E4), DSTB1V02_LOCUS1959 (A0A7R9A0Y3), DSTB1V02_LOCUS1091 (A0A7R9A330), DSTB1V02_LOCUS6913 (A0A7R9A3Q4), DSTB1V02_LOCUS2456 (A0A7R9A411), DSTB1V02_LOCUS6980 (A0A7R9A4B3), DSTB1V02_LOCUS8015 (A0A7R9A4S1), DSTB1V02_LOCUS4644 (A0A7R9A6G8), DSTB1V02_LOCUS6039 (A0A7R9A6V3), DSTB1V02_LOCUS9166 (A0A7R9A8C5), DSTB1V02_LOCUS10076 (A0A7R9AA24), DSTB1V02_LOCUS10408 (A0A7R9AAL4), DSTB1V02_LOCUS10410 (A0A7R9AAN0), DSTB1V02_LOCUS10409 (A0A7R9AAY5), DSTB1V02_LOCUS10944 (A0A7R9ABL8), DSTB1V02_LOCUS11036 (A0A7R9AC14), DSTB1V02_LOCUS11156 (A0A7R9AC91), DSTB1V02_LOCUS11711 (A0A7R9AD26), DSTB1V02_LOCUS12716 (A0A7R9AEW9), DSTB1V02_LOCUS12505 (A0A7R9AFE3), DSTB1V02_LOCUS13368 (A0A7R9AGI6), DSTB1V02_LOCUS13934 (A0A7R9AH29), DSTB1V02_LOCUS9165 (A0A7R9FNE0), DSTB1V02_LOCUS10050 (A0A7R9FPR3), DSTB1V02_LOCUS11048 (A0A7R9FQG0), DSTB1V02_LOCUS11506 (A0A7R9FR89), DSTB1V02_LOCUS12063 (A0A7R9FRF2), DSTB1V02_LOCUS12828 (A0A7R9FS73), DSTB1V02_LOCUS12832 (A0A7R9FSB7), DSTB1V02_LOCUS12499 (A0A7R9FSC0), DSTB1V02_LOCUS13072 (A0A7R9FSF4), DSTB1V02_LOCUS13509 (A0A7R9FSQ0), DSTB1V02_LOCUS14157 (A0A7R9FTJ7)
